Purine nucleoside salvage in Allostigmatella erecta

Class: Purine metabolism. Proteins placed by automatic annotation (unreviewed entries).

Other members. Genes: SAMN05443639_102402 (A0A1I0D7Z1)
